Organism: Exserohilum turcica Et28A. Proteins placed by automatic annotation (unreviewed entries).

Member: 15-cis-phytoene synthase (EC 2.5.1.32); lycopene beta-cyclase (EC 5.5.1.19). Genes: SETTUDRAFT_157182 (R0JUP7)
  2 (2E,6E,10E)-geranylgeranyl diphosphate = 15-cis-phytoene + 2 diphosphate [RHEA:34475]
  all-trans-lycopene = gamma-carotene [RHEA:32219]
  gamma-carotene = all-trans-beta-carotene [RHEA:32239]
Other members. Genes: SETTUDRAFT_20870 (R0IJP7), SETTUDRAFT_177945 (R0J317), SETTUDRAFT_122912 (R0JUW6), SETTUDRAFT_174226 (R0JVL4), SETTUDRAFT_111168 (R0JXX0), SETTUDRAFT_166106 (R0JZW9), SETTUDRAFT_172540 (R0K2Y0), SETTUDRAFT_176074 (R0K8U2), SETTUDRAFT_19807 (R0KD28), SETTUDRAFT_116387 (R0KH58), SETTUDRAFT_108682 (R0KIX1), SETTUDRAFT_149342 (R0KL15), SETTUDRAFT_159723 (R0KN27), SETTUDRAFT_85443 (R0KSM1), SETTUDRAFT_162548 (R0KSS2)

Pathway: glycosylphosphatidylinositol-anchor biosynthesis (glycolipid biosynthesis) in Exserohilum turcica Et28A.
